Organism: Cardamine hirsuta
Source: MapMan bin assignment (PLAZA 5.0)

Genes assigned to this bin (9):
CARHR020300, CARHR068920, CARHR108610, CARHR112300, CARHR160640, CARHR164330, CARHR200780, CARHR244660, CARHR281360

MapMan bin: RNA biosynthesis > transcriptional regulation > transcription factor (SRS)
Identifier: 15.5.45
Parent bin: RNA biosynthesis > transcriptional regulation
